Organism: Oceanisphaera arctica. Proteins placed by automatic annotation (unreviewed entries).

Other members. Genes: efp (UN63_16250, A0A2P5TI27)

Pathway: polypeptide chain elongation (protein biosynthesis) in Oceanisphaera arctica.
